Malonyl-CoA biosynthesis in Paenisporosarcina cavernae

Class: Lipid metabolism. Proteins placed by automatic annotation (unreviewed entries).

Sub-pathway: malonyl-CoA from acetyl-CoA
Step 1 of 1: biotin carboxylase (EC 6.3.4.14). Genes: accC (D3873_06470, A0A385YYZ5)
  N(6)-biotinyl-L-lysyl-[protein] + hydrogencarbonate + ATP = N(6)-carboxybiotinyl-L-lysyl-[protein] + ADP + phosphate + H(+) [RHEA:13501]
Step 1 of 1: acetyl-CoA carboxytransferase (EC 2.1.3.15). Genes: accA (D3873_07975, A0A385YT28), accD (D3873_07980, A0A385YVA9)
  N(6)-carboxybiotinyl-L-lysyl-[protein] + acetyl-CoA = N(6)-biotinyl-L-lysyl-[protein] + malonyl-CoA [RHEA:54728]
